Organism: Sequoiadendron giganteum
Source: MapMan bin assignment (PLAZA 5.0)

Genes assigned to this bin (1):
- SEGI_12484

MapMan bin: Nucleotide metabolism > purines > GMP biosynthesis > AMP deaminase activities > N6-methylated-AMP deaminase (MAPDA/ADAL)
Identifier: 6.1.2.1.2
Parent bin: Nucleotide metabolism > purines > GMP biosynthesis > AMP deaminase activities
